# Ralstonia solanacearum T117

Carbohydrate-active enzymes of this genome, by CAZy family (locus or protein name [GenBank protein]).
Taxonomy ID: 305
Lineage: cellular organisms; Bacteria; Pseudomonadati; Pseudomonadota; Betaproteobacteria; Burkholderiales; Burkholderiaceae; Ralstonia; species complex; Ralstonia solanacearum
Glycoside Hydrolases (GH) in 44 proteins; GlycosylTransferases (GT) in 34 proteins; Polysaccharide Lyases (PL) in 2 proteins; Carbohydrate Esterases (CE) in 6 proteins; Carbohydrate-Binding Modules (CBM) in 12 proteins

GH3 (2): CJO74_05300 [AXV68751.1]; CJO74_06915 [AXV69040.1]
GH5 (2): endoglucanase, partial (fragment) [ART33584.1]; CJO74_17885 [AXV71223.1]
GH6+CBM2 (1): CJO74_20125 [AXV71595.1]
GH13 (2): CJO74_18280 (TreS) [AXV71289.1]; CJO74_18250 (TreY) [AXV71284.1]
GH15 (1): CJO74_09020 [AXV69405.1]
GH18+CBM5 (1): CJO74_18455 [AXV71315.1]
GH23 (5): CJO74_03365 [AXV70936.1]; CJO74_06450 [AXV68954.1]; CJO74_13285 [AXV70178.1]; CJO74_12555 [AXV70047.1]; CJO74_16885 [AXV71126.1]
GH23+CBM50 (1): CJO74_10635 [AXV69697.1]
GH24 (3): CJO74_06030 [AXV68879.1]; CJO74_05720 [AXV68828.1]; CJO74_01445 [AXV68068.1]
GH28 (3): CJO74_09650 [AXV69520.1]; CJO74_21415 [AXV71821.1]; CJO74_21655 [AXV72629.1]
GH31 (1): CJO74_07010 [AXV69055.1]
GH32 (1): CJO74_23765 [AXV72234.1]
GH37 (1): CJO74_18465 [AXV71317.1]
GH73 (1): CJO74_18845 [AXV71383.1]
GH77 (1): CJO74_18255 (MalQ) [AXV71285.1]
GH102 (1): CJO74_03030 [AXV68342.1]
GH103 (2): CJO74_06230 (MltB) [AXV68915.1]; CJO74_23550 [AXV72195.1]
GH135 (1): CJO74_17455 [AXV71152.1]
GH166+CE21 (2): CJO74_12485 [AXV70037.1]; CJO74_01665 [AXV70912.1]
GH186 (3): CJO74_02065 [AXV68172.1]; CJO74_02865 (MdoG) [AXV68312.1]; CJO74_18390 [AXV71306.1]
GH191 (1): CJO74_12330 [AXV70006.1]
GHnc (4): CJO74_21455 [AXV71828.1]; CJO74_23690 [AXV72222.1]; CJO74_02920 [AXV68322.1]; CJO74_09525 [AXV69497.1]
GT1 (1): CJO74_03960 [AXV68504.1]
GT2 (11): CJO74_13405 [AXV70199.1]; CJO74_12125 [AXV69968.1]; CJO74_18520 (PgaC) [AXV71327.1]; CJO74_14980 [AXV70477.1]; CJO74_08275 [AXV69273.1]; CJO74_12130 [AXV69969.1]; CJO74_12120 [AXV69967.1]; CJO74_02860 [AXV68311.1]; CJO74_19035 [AXV71418.1]; CJO74_13400 [AXV70198.1]; CJO74_18925 [AXV72581.1]
GT4 (4): CJO74_11510 [AXV69860.1]; CJO74_22365 [AXV71989.1]; CJO74_12460 [AXV70032.1]; CJO74_22345 [AXV71985.1]
GT9 (3): CJO74_13380 (WaaC) [AXV70194.1]; CJO74_20380 (WaaC) [AXV71639.1]; CJO74_14105 (WaaF) [AXV70321.1]
GT19 (1): CJO74_08810 [AXV69371.1]
GT20 (2): CJO74_20880 (OtsA) [AXV71727.1]; CJO74_22825 (OtsA) [AXV72073.1]
GT28 (1): CJO74_03215 (MurG) [AXV68372.1]
GT30 (1): CJO74_13375 [AXV70193.1]
GT32 (1): CJO74_19040 [AXV71419.1]
GT51 (2): CJO74_02515 [AXV68248.1]; CJO74_03590 (MtgA) [AXV68439.1]
GT83 (2): CJO74_08290 [AXV69276.1]; CJO74_23320 [AXV72653.1]
GT104 (1): CJO74_06925 [AXV69041.1]
GT119 (2): CJO74_03210 (FtsW) [AXV68371.1]; CJO74_17015 [AXV70825.1]
GT121 (1): CJO74_12135 [AXV69970.1]
GT130 (1): CJO74_08165 [AXV69253.1]
PL3 (1): CJO74_03595 [AXV68440.1]
PLnc (1): CJO74_22350 [AXV71986.1]
CE4 (1): CJO74_11705 [AXV69894.1]
CE4+GH153 (1): CJO74_18515 (PgaB) [AXV71326.1]
CE8 (1): CJO74_17805 [AXV71209.1]
CE11 (1): CJO74_03250 [AXV68379.1]
CBM32 (1): CJO74_18475 [AXV71319.1]
CBM48+GH13 (3): CJO74_18275 [AXV71288.1]; CJO74_18265 (GlgX) [AXV71287.1]; CJO74_18260 (TreZ) [AXV71286.1]
CBM50 (4): CJO74_11845 [AXV69919.1]; CJO74_06965 [AXV69046.1]; CJO74_07685 [AXV69168.1]; CJO74_16985 [AXV70819.1]
CBM63 (1): CJO74_05535 [AXV68795.1]